EMBL GEMs Mariprofundus ferrooxydans PV 1: Cysteine Metabolism
Organism: Mariprofundus ferrooxydans PV 1
10 reactions and 15 genes.
The model file names no subsystems; reactions are grouped by the subsystem or pathway that their identifiers have in BiGG, VMH, KEGG or MetaCyc, so a group may be only a fragment of its pathway.

- Cys-Gly + H2O => L-Cysteine + Glycine in the cytosol. Alanyl aminopeptidase (cys-gly) (EC 3.4.13.18), encoded by WP_009851487.1 or WP_009851639.1.
- L-Cysteine + H2O => Hydrogen sulfide + Ammonium + Pyruvate in the cytosol. Cysteine Desulfhydrase (EC 4.4.1.8), encoded by WP_009849849.1.
- O-Acetyl-L-serine + Hydrogen sulfide => Acetate + L-Cysteine + H+ in the cytosol. Cysteine synthase (EC 2.5.1.65), encoded by WP_009850376.1 or WP_026195380.1.
- ATP + GTP + H2O + Sulfate => Adenosine 5'-phosphosulfate + GDP + Phosphate + Diphosphate in the cytosol. Sulfate adenyltransferase (EC 2.7.7.4), encoded by WP_009849498.1 or (WP_009850370.1 and WP_009850371.1).
- Adenosine 5'-phosphosulfate + ATP => ADP + H+ + 3'-Phosphoadenylyl sulfate in the cytosol. Adenylyl-sulfate kinase (EC 2.7.1.25), encoded by WP_009849042.1 or WP_040881961.1.
- 3'-Phosphoadenylyl sulfate + Reduced thioredoxin => 2 H+ + Adenosine 3',5'-bisphosphate + Sulfite + Oxidized thioredoxin in the cytosol. Phosphoadenylyl-sulfate reductase (thioredoxin) (EC 1.8.4.8), encoded by WP_009850792.1 or WP_009851041.1.
- H2O + Adenosine 3',5'-bisphosphate => AMP + Phosphate in the cytosol. 3',5'-bisphosphate nucleotidase (EC 3.1.3.7), no gene assigned.
- 5 H+ + 3 NADPH + Sulfite => 3 H2O + Hydrogen sulfide + 3 NADP+ in the cytosol. Sulfite reductase  NADPH2 (EC 1.8.1.2), no gene assigned.
- Acetyl-CoA + L-Serine <=> O-Acetyl-L-serine + CoA in the cytosol. Serine O-acetyltransferase (EC 2.3.1.30), encoded by WP_009850216.1 or WP_009850360.1.
- O-Acetyl-L-serine + Thiosulfate => Acetate + S-Sulfo-L-cysteine in the cytosol. O-acetyl-L-serine sulfhydrylase (EC 2.5.1.47), encoded by WP_009850302.1.

Genes: WP_009849042.1, WP_040881961.1, WP_009851487.1, WP_009851639.1, WP_009849849.1, WP_009850376.1, WP_026195380.1, WP_009850792.1, WP_009851041.1, WP_009849498.1, WP_009850370.1, WP_009850371.1, WP_009850216.1, WP_009850360.1, WP_009850302.1